MapMan bin: Protein homeostasis > ubiquitin-proteasome system > ubiquitin-fold protein conjugation > URM conjugation
Species: Manihot esculenta
Database: MapMan bin assignment (MapMan store resource 540)
Identifier: 19.2.2.7
Parent bin: Protein homeostasis > ubiquitin-proteasome system > ubiquitin-fold protein conjugation
Child terms with annotated genes: Protein homeostasis > ubiquitin-proteasome system > ubiquitin-fold protein conjugation > URM conjugation > ubiquitin-fold protein (URM1) (1)

Protein homeostasis > ubiquitin-proteasome system > ubiquitin-fold protein conjugation > URM conjugation > ubiquitin-fold protein (URM1) (1):
LOC110620414
